MapMan bin: RNA biosynthesis > RNA polymerase II-dependent transcription > transcription co-activation > MEDIATOR complex > middle module > component MED10
Species: Tripterygium wilfordii
Database: MapMan bin assignment (PLAZA 5.0)
Identifier: 15.3.4.4.2.4
Parent bin: RNA biosynthesis > RNA polymerase II-dependent transcription > transcription co-activation > MEDIATOR complex > middle module

Genes assigned to this bin (2):
- TWI56G0194
- TWI36G0523
